One subsystem of EMBL GEMs Nocardia puris NBRC 108233, a genome-scale metabolic model of Nocardia puris NBRC 108233: 4 reactions and 2 genes.
The model file names no subsystems; reactions are grouped by the subsystem or pathway that their identifiers have in BiGG, VMH, KEGG or MetaCyc, so a group may be only a fragment of its pathway.

reaction | equation | compartment | EC | gene rule | PMID
3-oxoadipate enol-lactone hydrolase | H2O + 5-Oxo-4,5-dihydrofuran-2-acetate → H+ + 3-Oxoadipate | cytosol | 3.1.1.24 | WP_067506400.1 or WP_067513767.1 | -
3-oxoadipate CoA-transferase | Succinyl-CoA + 3-Oxoadipate → 3-Oxoadipyl-CoA + Succinate | cytosol | 2.8.3.6 | - | -
Protocatechuate 3 4 dioxygenase | O2 + 3,4-Dihydroxybenzoate → 2 H+ + Cis,cis-Butadiene-1,2,4-tricarboxylate | cytosol | 1.13.11.3 | - | -
MUCCY kt | H+ + Cis,cis-Butadiene-1,2,4-tricarboxylate → 4-Carboxymuconolactone | cytosol | 5.5.1.2 | - | -

Genes: WP_067506400.1, WP_067513767.1

Subsystem: Aromatic Compounds Degradation, B Ketoadipate pathway